# Pantothenate and CoA Biosynthesis (SMP0318975)

Organism: Acinetobacter johnsonii SH046
Category: Metabolite Pathway / Metabolic
Propagated by homology from SMP0000848

## Description
The CoA biosynthesis requires compounds from two other pathways: aspartate metabolism and valine biosynthesis. It requires a Beta-Alanine and R-pantoate. The compound (R)-pantoate is generated in two reactions, as shown by the interaction of alpha-ketoisovaleric acid, 5,10 methylene-THF and water through a 3-methyl-2-oxobutanoate hydroxymethyltransferase resulting in a tetrahydrofolic acid and a 2-dehydropantoate. 2-dehydropantoate interacts with hydrogen through a NADPH driven acetohydroxy acid isomeroreductase resulting in the release of NADP and R-pantoate. On the other hand L-aspartic acid interacts with a hydrogen ion and gets decarboxylated through an Aspartate 1- decarboxylase resulting in a carbon dioxide and a Beta-alanine. Beta-alanine and R-pantoate interact with an ATP driven pantothenate synthetase resulting in pyrophosphate, AMP, hydrogen ion and pantothenic acid. Pantothenic acid is phosphorylated through a ATP-driven pantothenate kinase resulting in a ADP, a hydrogen ion and D-4'-Phosphopantothenate. The latter interacts with a CTP and a L-cysteine resulting in a fused 4'phosphopantothenoylcysteine decarboxylase and phosphopantothenoylcysteine synthetase resulting in a hydrogen ion, a pyrophosphate, a CMP and 4-phosphopantothenoylcysteine. The latter compound interacts with a hydrogen ion through a fused 4'-phosphopantothenoylcysteine decarboxylase and phosphopantothenoylcysteine synthetase resulting in the release of carbon dioxide and 4-phosphopantetheine. 4-phosphopantetheine reacts with ATP, hydrogen ion and an phosphopantetheine adenylyltransferase resulting in a release of pyrophosphate, and dephospho-CoA. Dephospho-CoA reacts with an ATP driven dephospho-CoA kinase resulting in a ADP , a hydrogen ion and a Coenzyme A. Dephospho-CoA also reacts with 2-(5''-triphosphoribosyl)-3'-dephosphocoenzyme-A synthase (citG) to form both adenine and 2'-(5-Triphosphoribosyl)-3'-dephospho-CoA. In this pathway, all enzymes are essential for the cell growth. Biosynthetic pathway for producing CoA is same for most organisms (with exception of differences in the functionality of involved enzymes). In plants, every step is catalyzed by monofunctional enzymes instead of biofunctional enzymes.

## Reactions among these elements
1. 4'-phosphopantetheine + Adenosine triphosphate + Hydrogen Ion => Pyrophosphate + Dephospho-CoA; catalyst: phosphopantetheine adenylyltransferase
2. Dephospho-CoA + Adenosine triphosphate => Hydrogen Ion + Adenosine diphosphate + Coenzyme A; catalyst: dephospho-CoA kinase
3. L-Aspartic acid + Hydrogen Ion => Carbon dioxide + β-alanine; catalyst: aspartate 1-decarboxylase
4. β-Alanine + Adenosine triphosphate + (R)-pantoate => Adenosine monophosphate + Pyrophosphate + Hydrogen Ion + Pantothenic acid; catalyst: pantothenate synthetase
5. β-Alanine + Adenosine triphosphate => Adenosine monophosphate + Pyrophosphate + Hydrogen Ion; catalyst: pantothenate synthetase
6. α-Ketoisovaleric acid + 5,10-Methylene-THF + Water => Tetrahydrofolic acid + 2-dehydropantoate; catalyst: 3-methyl-2-oxobutanoate hydroxymethyltransferase

## Compounds and other labels in the diagram
(R)-pantoate; 2'-(5-Triphosphoribosyl)-3'-dephospho-CoA; 2,3-Dihydroxyisovaleric acid; 2-dehydropantoate; 4'-phosphopantetheine; 4'-Phosphopantothenoylcysteine; 5,10-Methylene-THF; Adenine; Adenosine diphosphate; Adenosine monophosphate; Adenosine triphosphate; Aspartate; Carbon dioxide; Coenzyme A; Cytidine monophosphate; Cytidine triphosphate; D-4'-Phosphopantothenate; Dephospho-CoA; Hydrogen Ion; L-Aspartic acid; L-Cysteine; NADP; NADPH; Pantothenic acid; Pyrophosphate; Tetrahydrofolic acid; Water; α-Ketoisovaleric acid; β-Alanine